L-arginine biosynthesis in Coprococcus hominis (ex Arizal et al. 2022)

Class: Amino-acid biosynthesis. Proteins placed by automatic annotation (unreviewed entries).

Sub-pathway: N(2)-acetyl-L-ornithine from L-glutamate
Step 1 of 4: amino-acid N-acetyltransferase (EC 2.3.1.1); glutamate N-acetyltransferase (EC 2.3.1.35). Genes: argJ (H9Q76_03205, A0A7G9FP29)
  L-glutamate + acetyl-CoA = N-acetyl-L-glutamate + CoA + H(+) [RHEA:24292]
  N(2)-acetyl-L-ornithine + L-glutamate = N-acetyl-L-glutamate + L-ornithine [RHEA:15349]
Step 2 of 4: acetylglutamate kinase (EC 2.7.2.8). Genes: argB (H9Q76_03210, A0A7G9FP30)
  N-acetyl-L-glutamate + ATP = N-acetyl-L-glutamyl 5-phosphate + ADP [RHEA:14629]
Step 3 of 4: N-acetyl-gamma-glutamyl-phosphate reductase (EC 1.2.1.38). Genes: argC (H9Q76_03200, A0A7G9FR38)
  N-acetyl-L-glutamate 5-semialdehyde + phosphate + NADP(+) = N-acetyl-L-glutamyl 5-phosphate + NADPH + H(+) [RHEA:21588]

Sub-pathway: carbamoyl phosphate from bicarbonate
Step 1 of 1: carbamoyl-phosphate synthase (glutamine-hydrolyzing) (EC 6.3.5.5). Genes: carA (H9Q76_05170, A0A7G9FQ35)
  hydrogencarbonate + L-glutamine + 2 ATP + H2O = carbamoyl phosphate + L-glutamate + 2 ADP + phosphate + 2 H(+) [RHEA:18633]
  L-glutamine + H2O = L-glutamate + NH4(+) [RHEA:15889]
Step 1 of 1: carbamoyl-phosphate synthase (glutamine-hydrolyzing) (EC 6.3.5.5); carbamoyl-phosphate synthase (ammonia) (EC 6.3.4.16). Genes: carB (H9Q76_05175, A0A7G9FQ36)
  hydrogencarbonate + L-glutamine + 2 ATP + H2O = carbamoyl phosphate + L-glutamate + 2 ADP + phosphate + 2 H(+) [RHEA:18633]
  hydrogencarbonate + NH4(+) + 2 ATP = carbamoyl phosphate + 2 ADP + phosphate + 2 H(+) [RHEA:18029]

Sub-pathway: L-arginine from L-ornithine and carbamoyl phosphate
Step 2 of 3: argininosuccinate synthase (EC 6.3.4.5). Genes: argG (H9Q76_03195, A0A7G9FP28)
  L-citrulline + L-aspartate + ATP = 2-(N(omega)-L-arginino)succinate + AMP + diphosphate + H(+) [RHEA:10932]
Step 3 of 3: argininosuccinate lyase (EC 4.3.2.1). Genes: argH (H9Q76_08870, A0A7G9FJX7)
  2-(N(omega)-L-arginino)succinate = fumarate + L-arginine [RHEA:24020]

Not placed at a step:
Other members. Genes: argR (H9Q76_04560, A0A7G9FPS8)
